Exchange/demand reaction in Peptoniphilus indolicus ATCC 29427
Subsystem of AGORA2 Peptoniphilus indolicus ATCC 29427, a genome-scale metabolic model of Peptoniphilus indolicus ATCC 29427, version 2.01. It holds 123 reactions and 108 genes.
Reactions are grouped by the subsystem they have in other AGORA2 strains.

- ATP + H2O → ADP + H+ + phosphate in the cytoplasm. Demand for ATP, Cytosolic, no gene assigned.
- → DNA replication in the cytoplasm. DNA replication, encoded by g.28898.CDS.204 and g.28898.CDS.1022 and g.28898.CDS.1548 and unknown gene and g.28898.CDS.1357 and (g.28898.CDS.1396 or g.28898.CDS.1933 or g.28898.CDS.1721) and g.28898.CDS.529 and g.28898.CDS.1578 and unknown genes and g.28898.CDS.1988 and unknown gene and g.28898.CDS.2053 and g.28898.CDS.525 and g.28898.CDS.1307 and g.28898.CDS.1750 and g.28898.CDS.677 and g.28898.CDS.1265 and g.28898.CDS.360 and unknown gene and g.28898.CDS.1924 and (g.28898.CDS.484 or g.28898.CDS.1836).
- → Protein biosynthesis in the cytoplasm. Protein biosynthesis, encoded by g.28898.CDS.693 and g.28898.CDS.1908 and g.28898.CDS.1463 and g.28898.CDS.580 and g.28898.CDS.66 and g.28898.CDS.1880 and g.28898.CDS.822 and g.28898.CDS.1528 and g.28898.CDS.1002 and g.28898.CDS.261 and g.28898.CDS.737 and unknown gene and g.28898.CDS.707 and g.28898.CDS.809 and g.28898.CDS.83 and g.28898.CDS.606 and g.28898.CDS.369 and g.28898.CDS.473 and g.28898.CDS.556 and g.28898.CDS.335 and g.28898.CDS.1070 and g.28898.CDS.1321 and g.28898.CDS.1996 and g.28898.CDS.791 and g.28898.CDS.1736 and g.28898.CDS.1901 and g.28898.CDS.392 and g.28898.CDS.9 and g.28898.CDS.876 and g.28898.CDS.905 and g.28898.CDS.1551 and g.28898.CDS.279 and g.28898.CDS.910 and g.28898.CDS.1890 and g.28898.CDS.1662 and g.28898.CDS.1825 and g.28898.CDS.224 and g.28898.CDS.805 and g.28898.CDS.1541 and g.28898.CDS.1388 and g.28898.CDS.706 and g.28898.CDS.1044 and g.28898.CDS.566 and g.28898.CDS.1193 and (g.28898.CDS.69 or g.28898.CDS.1631) and g.28898.CDS.645 and g.28898.CDS.875 and g.28898.CDS.1187 and g.28898.CDS.1276 and g.28898.CDS.1616 and g.28898.CDS.829 and g.28898.CDS.1599 and g.28898.CDS.250 and g.28898.CDS.460 and g.28898.CDS.1846 and g.28898.CDS.1803 and g.28898.CDS.1758 and unknown gene and g.28898.CDS.44 and g.28898.CDS.1062 and g.28898.CDS.1928 and g.28898.CDS.409 and g.28898.CDS.1048 and g.28898.CDS.1621 and g.28898.CDS.1914 and g.28898.CDS.1641 and g.28898.CDS.99 and g.28898.CDS.1014 and g.28898.CDS.1084 and g.28898.CDS.127 and g.28898.CDS.1597 and g.28898.CDS.1664 and g.28898.CDS.2099 and g.28898.CDS.352 and g.28898.CDS.903 and g.28898.CDS.1579 and g.28898.CDS.1495.
- → RNA transcription in the cytoplasm. RNA transcription, encoded by g.28898.CDS.103 and g.28898.CDS.727 and g.28898.CDS.378 and g.28898.CDS.104 and unknown gene and g.28898.CDS.1777 and g.28898.CDS.826 and g.28898.CDS.475 and g.28898.CDS.2025 and g.28898.CDS.1886 and g.28898.CDS.340 and g.28898.CDS.1186 and g.28898.CDS.367.
Boundary reactions, cytoplasm, leaves the system: 4-Hydroxy-benzyl alcohol; S-Adenosyl-4-methylthio-2-oxobutanoate; Sodium; Biotin; 5-Deoxyadenosine; L-homocysteine; teichuronic acid (GlcA + GalNac, 45 repeating unit).
Boundary reactions, cytoplasm, both ways: 4,5-dihydroxy-2,3-pentanedione; Produced biomass; Peptidoglycan polymer (n-1 subunits); Sulfur.
Boundary reactions, extracellular, both ways: meso-2,6-Diaminoheptanedioate; 2-Demethylmenaquinone 8; 3-methyl-2-oxopentanoate; Acetate; Acetaldehyde; Adenosylcobalamin; D-alanine; L-alanine; L-alanyl-L-aspartate; L-alanyl-L-glutamine; L-alanyl-L-glutamate; L-alanylglycine; L-alanyl-L-histidine; L-alanyl-L-leucine; L-alanyl-L-threonine; L-arginine; Arsenobetaine; Biotin; Butyrate; benzoate; Benzamide; calcium(2+); Cob(I)alamin; Cob(II)alamin; Cadmium; L-cysteinylglycine; Choline; Choline sulfate; Chloride; Carbon dioxide; Co2+; L-Carnitine; chromate; cytosine; Cu2+; 2-deoxyadenosine; Gemcitabine; 2,2-Difluorodeoxyuridine; Deoxyguanosine; 2-deoxy-D-ribose; Ethanol; Fe2+; Fe3+; Folate; Formate; Fumarate; L-glutamate; Glutarate; Glycyl-L-asparagine; Glycyl-L-aspartate; glycine betaine; Gly-Cys; Glycyl-L-glutamine; Glycyl-L-glutamate; Glycylleucine; Glycyl-L-methionine; Glycylphenylalanine; Glycylproline; Glycyl-L-tyrosine; Guanine; proton; Water; Hg2+; L-histidine; Hypoxanthine; L-isoleucine; Indole; potassium; D-lactate; L-leucine; D-Methionine; L-methionine; L-methionyl-L-alanine; L-Methionine Sulfoxide; magnesium; Mn2+; Menaquinone 8; Sodium; Nicotinate; Ammonium; O2; Ornithine; Lead; p-Cresol; L-phenylalanine; Protoheme; hydrogenphosphate; Pimelate; (R)-Pantothenate; Putrescine; Pyridoxamine; Pyridoxal; Pyridoxine; Ubiquinone-8; D-ribose; Riboflavin; Siroheme; sulfate; Spermidine; Succinate; Thiamin; Thymidine; L-tryptophan; L-tyrosine; uracil; L-valine; Xanthine; Zinc.

Genes: g.28898.CDS.204, g.28898.CDS.1022, g.28898.CDS.1548, g.28898.CDS.1357, g.28898.CDS.1396, g.28898.CDS.1933, g.28898.CDS.1721, g.28898.CDS.529, g.28898.CDS.1578, g.28898.CDS.1988, g.28898.CDS.2053, g.28898.CDS.525, g.28898.CDS.1307, g.28898.CDS.1750, g.28898.CDS.677, g.28898.CDS.1265, g.28898.CDS.360, g.28898.CDS.1924, g.28898.CDS.484, g.28898.CDS.1836, g.28898.CDS.693, g.28898.CDS.1908, g.28898.CDS.1463, g.28898.CDS.580, g.28898.CDS.66, g.28898.CDS.1880, g.28898.CDS.822, g.28898.CDS.1528, g.28898.CDS.1002, g.28898.CDS.261, g.28898.CDS.737, g.28898.CDS.707, g.28898.CDS.809, g.28898.CDS.83, g.28898.CDS.606, g.28898.CDS.369, g.28898.CDS.473, g.28898.CDS.556, g.28898.CDS.335, g.28898.CDS.1070, g.28898.CDS.1321, g.28898.CDS.1996, g.28898.CDS.791, g.28898.CDS.1736, g.28898.CDS.1901, g.28898.CDS.392, g.28898.CDS.9, g.28898.CDS.876, g.28898.CDS.905, g.28898.CDS.1551, g.28898.CDS.279, g.28898.CDS.910, g.28898.CDS.1890, g.28898.CDS.1662, g.28898.CDS.1825, g.28898.CDS.224, g.28898.CDS.805, g.28898.CDS.1541, g.28898.CDS.1388, g.28898.CDS.706, g.28898.CDS.1044, g.28898.CDS.566, g.28898.CDS.1193, g.28898.CDS.69, g.28898.CDS.1631, g.28898.CDS.645, g.28898.CDS.875, g.28898.CDS.1187, g.28898.CDS.1276, g.28898.CDS.1616, g.28898.CDS.829, g.28898.CDS.1599, g.28898.CDS.250, g.28898.CDS.460, g.28898.CDS.1846, g.28898.CDS.1803, g.28898.CDS.1758, g.28898.CDS.44, g.28898.CDS.1062, g.28898.CDS.1928, g.28898.CDS.409, g.28898.CDS.1048, g.28898.CDS.1621, g.28898.CDS.1914, g.28898.CDS.1641, g.28898.CDS.99, g.28898.CDS.1014, g.28898.CDS.1084, g.28898.CDS.127, g.28898.CDS.1597, g.28898.CDS.1664, g.28898.CDS.2099, g.28898.CDS.352, g.28898.CDS.903, g.28898.CDS.1579, g.28898.CDS.1495, g.28898.CDS.103, g.28898.CDS.727, g.28898.CDS.378, g.28898.CDS.104, g.28898.CDS.1777, g.28898.CDS.826, g.28898.CDS.475, g.28898.CDS.2025, g.28898.CDS.1886, g.28898.CDS.340, g.28898.CDS.1186, g.28898.CDS.367